Organism: Rattus norvegicus (translated from human by orthology)
Evidence: text mining, prediction, high-throughput screens or automatic expansion of pathway diagrams; not curated as such by hand

Text-mined or predicted regulation:
- Nfe2l2 (Nuclear factor erythroid 2-related factor 2) induces transcription of [this gene product] [ExTRI; PMID 12023900, 12716947, 14960151, 15155840, 15654768, 15655294, 15870285, 19282378, 22676582]
- Cebpb (CCAAT/enhancer-binding protein beta) induces transcription of [this gene product] [ExTRI; PMID 12509401, 15155840, 15870285]
- Fos (Protein c-Fos) induces transcription of [this gene product] [ExTRI; PMID 8206948, 8617242]
- Jun (Transcription factor Jun) induces transcription of [this gene product] [ExTRI; PMID 8206948, 8617242]
- Nr1h4 induces transcription of [this gene product] [ExTRI; PMID 24321096, 8901557]
- Sp1 (Transcription factor Sp1) induces transcription of [this gene product] [ExTRI; PMID 15790310, 8557630]
- A0A8I6A7Z0 induces transcription of [this gene product] [ExTRI; PMID 21116117]
- A6JSG0 induces transcription of [this gene product] [ExTRI; PMID 11722767]
- Esr1 induces transcription of [this gene product] [ExTRI; PMID 1587835]
- Jund (Transcription factor JunD) induces transcription of [this gene product] [ExTRI; PMID 8617242]
- Mbd2 induces transcription of [this gene product] [ExTRI; PMID 11960994]
- Nkrf induces transcription of [this gene product] [ExTRI; PMID 19282378]
- Pitx2 (Pituitary homeobox 2) induces transcription of [this gene product] [ExTRI; PMID 21116117]
- Sp3 induces transcription of [this gene product] [ExTRI; PMID 15790310]
- Tfap2a induces transcription of [this gene product] [ExTRI, RegNetwork, TRED, DoRothEA confidence D; PMID 10998423]
- Tp53 (Cellular tumor antigen p53) induces transcription of [this gene product] [ExTRI; PMID 15790310]
- Transcription factors without a cited paper, each regulates transcription of [this gene product]: A0A8I5ZMQ8, Foxa1, Hnf4a, Tal1 [PAZAR, DoRothEA confidence D]; Gata2, Spi1 [ARACNe-GTEx, PAZAR, DoRothEA confidence D]

Target: Hpgds
Identifier: O35543
Protein name: Hematopoietic prostaglandin D synthase